A KEGG organism pathway
Organism: Paludibaculum fermentans (Prokaryotes > Bacteria > Acidobacteriota > Paludibaculum)
Derived from the reference map by orthology, which does not show that the pathway is active here.

[Genes]
- IRI77_19845: putative colanic acid biosynthesis acetyltransferase [K03818; EC 2.3.1.-]
- IRI77_19820: undecaprenyl/decaprenyl-phosphate alpha-N-acetylglucosaminyl 1-phosphate transferase [K02851; EC 2.7.8.33, 2.7.8.35]
- IRI77_21645: undecaprenyl/decaprenyl-phosphate alpha-N-acetylglucosaminyl 1-phosphate transferase [K02851; EC 2.7.8.33, 2.7.8.35]
- IRI77_26045: undecaprenyl/decaprenyl-phosphate alpha-N-acetylglucosaminyl 1-phosphate transferase [K02851; EC 2.7.8.33, 2.7.8.35]
- IRI77_37785: MBOAT family protein [K19294]
- IRI77_20170: MBOAT family protein [K19294]
- IRI77_37730: serine acetyltransferase [K00640; EC 2.3.1.30]
- IRI77_17090: serine acetyltransferase [K00640; EC 2.3.1.30]

The pathway described above: Exopolysaccharide biosynthesis - Paludibaculum fermentans
KEGG pathway pfer00543
Class: Metabolism > Glycan biosynthesis and metabolism
